AGORA2 Clostridium clariflavum DSM 19732: genome-scale metabolic model of Clostridium clariflavum DSM 19732 (version 2.01)
AGORA2 reconstructs the metabolism of human-associated microbes: drafts from KBase/ModelSEED refined with the DEMETER pipeline (Heinken et al. 2023, PMID 36658342).

The model has 1126 reactions, 1071 metabolites and 806 genes. Metabolites by compartment: cytosol 960, extracellular space 111.

Subsystems (reactions, genes):
- Glycerophospholipid metabolism: 142, 21
- Exchange/demand reaction: 125, 117
- Transport, extracellular: 117, 89
- Fatty acid synthesis: 100, 23
- Cell wall biosynthesis: 60, 21
- Nucleotide interconversion: 54, 34
- Vitamin B12 metabolism: 28, 34
- Folate metabolism: 28, 20
- Valine, leucine, and isoleucine metabolism: 24, 16
- Glycolysis/gluconeogenesis: 24, 34
- Methionine and cysteine metabolism: 19, 21
- Arginine and proline metabolism: 18, 22
- Peptide metabolism: 18, 4
- NAD metabolism: 17, 20
- Pyruvate metabolism: 16, 30
- Pentose phosphate pathway: 14, 20
- Thiamine metabolism: 13, 15
- Histidine metabolism: 13, 11
- CoA synthesis: 12, 10
- Ubiquinone and other terpenoid-quinone biosynthesis: 12, 5
- Glycine, serine, alanine, and threonine metabolism: 12, 18
- Phenylalanine metabolism: 12, 19
- Pyrimidine catabolism: 12, 14
- Lysine metabolism: 11, 12
- Aminosugar metabolism: 11, 21
- Purine synthesis: 11, 10
- Tryptophan metabolism: 11, 16
- Pyrimidine synthesis: 11, 18
- Terpenoid backbone biosynthesis: 11, 8
- Alanine and aspartate metabolism: 10, 15
- Vitamin B2 metabolism: 10, 8
- Pentose and glucuronate interconversions: 10, 12
- Propanoate metabolism: 9, 22
- Purine catabolism: 8, 5
- Citric acid cycle: 8, 10
- Fructose and mannose metabolism: 8, 12
- Vitamin B6 metabolism: 7, 8
- Urea cycle: 7, 8
- Starch and sucrose metabolism: 7, 8
- Glutamate metabolism: 7, 18
- Sulfur metabolism: 6, 10
- Tyrosine metabolism: 5, 15
- Galactose metabolism: 5, 11
- Beta-alanine metabolism: 4, 3
- Nucleotide salvage pathway: 4, 4
- Plant polysaccharide degradation: 4, 2
- Reactions with no subsystem: 4, 17
- Cholesterol metabolism: 4, 3
- Heme synthesis: 4, 8
- Fatty acid oxidation: 3, 11
- Biotin metabolism: 3, 2
- Glyoxylate and dicarboxylate metabolism: 3, 4
- Unassigned: 3, 2
- Benzoate degradation: 2, 2
- Glutathione metabolism: 2, 5
- Nucleotide sugar metabolism: 2, 3
- tRNA Charging: 2, 3
- Squalene and cholesterol synthesis: 2, 2
- Lipopolysaccharide biosynthesis: 2, 2
- ROS detoxification: 2, 2
- Drug metabolism: 1, 3
- Ascorbate and aldarate metabolism: 1, 2
- Tetrahydrobiopterin metabolism: 1, 1
- Miscellaneous: 1, 0
- Taurine and hypotaurine metabolism: 1, 2
- O-glycan degradation: 1, 1
- Nitrogen metabolism: 1, 4
- Naphthalene degradation: 1, 1
- Oxidative phosphorylation: 1, 1
- Vitamin A metabolism: 1, 5
- Carbon fixation in photosynthetic organisms: 1, 1
- Biosynthesis of siderophore group nonribosomal peptides: 1, 1
- Bile acid synthesis: 1, 5

Biomass reaction biomass071: 0.0079397 10-Formyltetrahydrofolate + 0.0079397 2-Demethylmenaquinone 8 + 0.0079397 5-Methyltetrahydrofolate + 0.0079397 acyl carrier protein + 0.0018061 Peptidoglycan polymer (n subunits) + 0.0079397 Adenosylcobalamin + 0.0018061 Anteisoheptadecanoyllipoteichoic acid (n=24), linked, unsubstituted + 0.0018061 Anteisoheptadecanoyllipoteichoic acid (n=24), linked, N-acetyl-D-glucosamine + 0.0018061 Anteisoheptadecanoyllipoteichoic acid (n=24), linked, D-alanine substituted + 0.0018061 Anteisoheptadecanoyllipoteichoic acid (n=24), linked, glucose substituted + 0.26756 L-alanine + 0.0079397 S-Adenosyl-L-methionine + 0.1934 L-arginine + 0.14833 L-asparagine + 0.14833 L-aspartate + 41.2914 ATP + 0.0079397 calcium(2+) + 0.0079397 Chloride + 0.0085871 cardiolipin (tetraoctadecanoyl, n-C18:0) + 0.0085871 cardiolipin (14-methyl-hexadecanoyl, anteiso-C17) + 0.0085871 cardiolipin (15-methyl-hexadecanoyl, iso-C17) + 0.0079397 Coenzyme A + 0.0079397 Co2+ + 0.026124 CTP + 0.0079397 Cu2+ + 0.056954 L-cysteine + 0.017278 dATP + 0.0095998 dCTP + 0.0095998 dGTP + DNA replication + 0.017278 dTTP + 0.0079397 Flavin adenine dinucleotide oxidized + 0.0079397 Fe2+ + 0.0079397 Fe3+ + 0.26101 L-glutamine + 0.26101 L-glutamate + 0.40933 Glycine + 0.0018061 glycerol teichoic acid (n=45), linked, unsubstituted + 0.0018061 glycerol teichoic acid (n=45), linked, D-ala substituted + 0.0018061 glycerol teichoic acid (n=45), linked, glucose substituted + 0.0079397 Reduced glutathione + 0.042403 GTP + 41.257 proton + 0.081948 L-histidine + 0.0018061 Isoheptadecanoyllipoteichoic acid (n=24), linked, unsubstituted + 0.0018061 Isoheptadecanoyllipoteichoic acid (n=24), linked, N-acetyl-D-glucosamine + 0.0018061 Isoheptadecanoyllipoteichoic acid (n=24), linked, D-alanine substituted + 0.0018061 Isoheptadecanoyllipoteichoic acid (n=24), linked, glucose substituted + 0.27043 L-isoleucine + 0.0079397 potassium + 0.34746 L-leucine + 0.3237 L-lysine + 0.1135 L-methionine + 0.0079397 magnesium + 0.0079397 Mn2+ + 0.0079397 Menaquinone 8 + 0.0079397 Nicotinamide adenine dinucleotide + 0.0079397 Nicotinamide adenine dinucleotide phosphate + 0.0085871 phosphatidylethanolamine (dioctadecanoyl, n-C18:0) + 0.0085871 Phosphatidylethanolamine (14-methyl-hexadecanoyl, anteiso-C17) + 0.0085871 Phosphatidylethanolamine (15-methyl-hexadecanoyl, iso-C17) + 0.0085871 Phosphatidylglycerol (dioctadecanoyl, n-C18:0) + 0.0085871 Phosphatidylglycerol (14-methyl-hexadecanoyl, anteiso-C17) + 0.0085871 Phosphatidylglycerol (15-methyl-hexadecanoyl, iso-C17) + 0.17619 L-phenylalanine + 0.0079397 Protoheme + 0.16103 L-proline + Protein biosynthesis + 0.0079397 Putrescine + 0.0079397 Pyridoxal 5-phosphate + 0.0079397 Ubiquinone-8 + 0.0079397 Riboflavin + RNA transcription + 0.21675 L-serine + 0.0079397 Siroheme + 0.0079397 sulfate + 0.0079397 Spermidine + 0.0018061 Stearoyllipoteichoic acid (n=24), linked, unsubstituted + 0.0018061 Stearoyllipoteichoic acid (n=24), linked, N-acetyl-D-glucosamine + 0.0018061 Stearoyllipoteichoic acid (n=24), linked, D-alanine substituted + 0.0018061 Stearoyllipoteichoic acid (n=24), linked, glucose substituted + 0.0018061 minor teichoic acid (acetylgalactosamine glucose phosphate, n=30) + 0.001806 teichuronic acid (GlcA + GalNac, 45 repeating unit) + 0.0079397 5,6,7,8-Tetrahydrofolate + 0.0079397 Thiamine diphosphate + 0.18684 L-threonine + 0.054496 L-tryptophan + 0.11104 L-tyrosine + 0.0018061 Undecaprenyl diphosphate + 0.001806 UDP-D-glucuronate + 0.028225 UTP + 0.30772 L-valine + 0.0079397 Zinc => 0.0072242 Peptidoglycan polymer (n-1 subunits) + 41.257 ADP + 0.0079397 apoprotein + Produced biomass + 0.0079397 Cobinamide + 0.0079397 5,6-Dimethylbenzimidazole + 45.354 Water + 41.2491 hydrogenphosphate + 0.1849 Diphosphate